Oxidative phosphorylation - Oenococcus sicerae
KEGG pathway osi00190
Organism: Oenococcus sicerae (Prokaryotes > Bacteria > Bacilli > Oenococcus)
The steps and any description are KEGG's general ones. This genome's genes are matched to them by orthology.
Class: Metabolism > Energy metabolism

Genes
* ppk1 (DLJ48_02460): polyphosphate kinase 1 [K00937; EC 2.7.4.1]
* atpB (DLJ48_05945): F0F1 ATP synthase subunit A [K02108]
* atpE (DLJ48_05950): F0F1 ATP synthase subunit C [K02110]
* atpF (DLJ48_05955): F0F1 ATP synthase subunit B [K02109]
* atpH (DLJ48_05960): ATP synthase F1 subunit delta [K02113]
* DLJ48_05965: F-type H+/Na+-transporting ATPase subunit alpha [K02111; EC 7.1.2.2, 7.2.2.1]
* atpG (DLJ48_05970): ATP synthase F1 subunit gamma [K02115]
* atpD (DLJ48_05975): F0F1 ATP synthase subunit beta [K02112; EC 7.1.2.2, 7.2.2.1]
* DLJ48_05980: F-type H+-transporting ATPase subunit epsilon [K02114]
* DLJ48_07980: manganese-dependent inorganic pyrophosphatase [K15986; EC 3.6.1.1]
* cydB (DLJ48_08050): cytochrome d ubiquinol oxidase subunit II [K00426; EC 7.1.1.7]
* DLJ48_08055: cytochrome bd ubiquinol oxidase subunit I [K00425; EC 7.1.1.7]
* DLJ48_08060: NADH:quinone reductase (non-electrogenic) [K03885; EC 1.6.5.9]
* DLJ48_08165: NADH:quinone reductase (non-electrogenic) [K03885; EC 1.6.5.9]

Compounds on the reference map, across all species
H2O; ATP; NAD+; NADH; Oxygen; ADP; Orthophosphate; Diphosphate; Succinate; H+; Fumarate; Triphosphate

Modules complete in this genome
* F-type ATPase, prokaryotes and chloroplasts (M00157)
